MapMan bin: transport > misc;protein > degradation > autophagy
Species: Chlamydomonas reinhardtii
Database: MapMan bin assignment (MapMan 3, JGI v5.5)
Parent bin: transport > misc;protein > degradation

Genes assigned to this bin (1):
- CHLRE_10g425750v5 (uncharacterized protein)
